A KEGG organism pathway
Organism: Aeropyrum pernix (Prokaryotes > Archaea > Thermoproteota > Aeropyrum)
Projected from a reference pathway through KEGG orthologs, so not all of it need apply to this organism.

[Reaction sequence 1]
1) L-Methionine => S-Adenosyl-L-methionine. Orthophosphate + Diphosphate + S-Adenosyl-L-methionine <=> ATP + L-Methionine + H2O (R00177, EC 2.5.1.6). Catalysed by S-adenosylmethionine synthetase: mat (APE_1596).
2) S-Adenosyl-L-methionine => S-Adenosyl-L-homocysteine. S-Adenosyl-L-methionine + DNA cytosine <=> S-Adenosyl-L-homocysteine + 5-Methylcytosine in DNA (R04858, EC 2.1.1.37). Catalysed by DNA (cytosine-5)-methyltransferase 1: APE_0872.1, APE_2002.
3) S-Adenosyl-L-homocysteine => L-Homocysteine. S-Adenosyl-L-homocysteine + H2O <=> Adenosine + L-Homocysteine (R00192, EC 3.13.2.1). Catalysed by adenosylhomocysteinase: ahcY (APE_0624.1).
4) L-Serine + L-Homocysteine => L-Cystathionine. L-Serine + L-Homocysteine <=> L-Cystathionine + H2O (R01290, EC 4.2.1.22). Catalysed by cystathionine beta-synthase: APE_1223.1; cysteine synthase / O-phosphoserine sulfhydrylase / cystathionine beta-synthase: cysK (APE_1586).

[Reaction sequence 2 (genes listed for only part of it)]
1) L-Aspartate => 4-Phospho-L-aspartate. ATP + L-Aspartate <=> ADP + 4-Phospho-L-aspartate (R00480, EC 2.7.2.4). Catalysed by aspartate kinase: lysC (APE_1140.1).
2) 4-Phospho-L-aspartate => L-Aspartate 4-semialdehyde. L-Aspartate 4-semialdehyde + Orthophosphate + NADP+ <=> 4-Phospho-L-aspartate + NADPH + H+ (R02291, EC 1.2.1.11). Catalysed by aspartate-semialdehyde dehydrogenase: asd (APE_1143).
3) L-Aspartate 4-semialdehyde <=> L-Homoserine. L-Homoserine + NAD+ <=> L-Aspartate 4-semialdehyde + NADH + H+ (R01773, EC 1.1.1.3). Catalysed by homoserine dehydrogenase: hom (APE_1144.1). Alternatively: L-Homoserine + NADP+ <=> L-Aspartate 4-semialdehyde + NADPH + H+ (R01775, EC 1.1.1.3). Catalysed by homoserine dehydrogenase: hom.
4) L-Homoserine <=> O-Succinyl-L-homoserine. Reaction R01777. No gene is listed for this step.
5) O-Succinyl-L-homoserine => L-Cystathionine. O-Succinyl-L-homoserine + L-Cysteine <=> L-Cystathionine + Succinate (R03260, EC 2.5.1.48). Catalysed by cystathionine gamma-synthase: metB (APE_2068).
6) From the product of step 3: L-Homoserine => O-Phospho-L-homoserine. ATP + L-Homoserine <=> ADP + O-Phospho-L-homoserine (R01771, EC 2.7.1.39). Catalysed by homoserine kinase: thrB (APE_2067.1).
7) O-Phospho-L-homoserine => L-Cystathionine. Reaction R13363. No gene is listed for this step.
8) L-Cystathionine => L-Homocysteine. Reaction R01286. No gene is listed for this step.
9) L-Homocysteine => L-Methionine. 5-Methyltetrahydropteroyltri-L-glutamate + L-Homocysteine <=> Tetrahydropteroyltri-L-glutamate + L-Methionine (R04405, EC 2.1.1.14). Catalysed by 5-methyltetrahydropteroyltriglutamate--homocysteine methyltransferase: metE (APE_2048), APE_2050.1.

[Further reactions]
S-Adenosyl-L-methionine => S-Adenosylmethioninamine. S-Adenosyl-L-methionine + H+ <=> S-Adenosylmethioninamine + CO2 (R00178, EC 4.1.1.50). Catalysed by S-adenosylmethionine decarboxylase: speH (APE_0079), speH (APE_0639.1).
S-Adenosylmethioninamine => 5'-Methylthioadenosine. S-Adenosylmethioninamine + Putrescine <=> 5'-Methylthioadenosine + Spermidine (R01920, EC 2.5.1.16). Catalysed by spermidine synthase: speE (APE_0767.1).
5'-Methylthioadenosine => S-Methyl-5-thio-D-ribose 1-phosphate. 5'-Methylthioadenosine + Orthophosphate <=> Adenine + S-Methyl-5-thio-D-ribose 1-phosphate (R01402, EC 2.4.2.28). Catalysed by 5'-methylthioadenosine phosphorylase: mtaP (APE_0993.1), APE_1885.
S-Methyl-5-thio-D-ribose 1-phosphate <=> S-Methyl-5-thio-D-ribulose 1-phosphate (R04420, EC 5.3.1.23). Catalysed by methylthioribose-1-phosphate isomerase: mtnA (APE_0686).
L-Cystathionine <=> L-Cysteine. L-Cystathionine + H2O <=> L-Cysteine + Ammonia + 2-Oxobutanoate (R01001, EC 4.4.1.1). Catalysed by cystathionine gamma-lyase: metC (APE_1226).
O-Acetyl-L-serine + Hydrogen sulfide => L-Cysteine. O-Acetyl-L-serine + Hydrogen sulfide <=> L-Cysteine + Acetate (R00897, EC 2.5.1.47, 2.5.1.65). Catalysed by cysteine synthase / O-phosphoserine sulfhydrylase / cystathionine beta-synthase: cysK.
O-Acetyl-L-homoserine => L-Homocysteine. O-Acetyl-L-homoserine + Thiosulfate + Thioredoxin + H+ <=> L-Homocysteine + Sulfite + Thioredoxin disulfide + Acetate (R02026). Catalysed by cystathionine gamma-synthase: metB.
O-Acetyl-L-homoserine => L-Cystathionine. O-Acetyl-L-homoserine + L-Cysteine <=> L-Cystathionine + Acetate (R03217, EC 2.5.1.48). Catalysed by cystathionine gamma-synthase: metB.
O-Succinyl-L-homoserine => 2-Oxobutanoate. O-Succinyl-L-homoserine + H2O <=> 2-Oxobutanoate + Succinate + Ammonia (R00999, EC 2.5.1.48). Catalysed by cystathionine gamma-synthase: metB.
O-Succinyl-L-homoserine => L-Homocysteine. O-Succinyl-L-homoserine + Hydrogen sulfide <=> L-Homocysteine + Succinate (R01288, EC 2.5.1.48). Catalysed by cystathionine gamma-synthase: metB.
L-Cysteine <=> Pyruvate. L-Cysteine + H2O <=> Hydrogen sulfide + Pyruvate + Ammonia (R00782, EC 4.4.1.1). Catalysed by cystathionine gamma-lyase: metC.
3-Sulfino-L-alanine => 3-Sulfinylpyruvate. 3-Sulfino-L-alanine + 2-Oxoglutarate <=> 3-Sulfinylpyruvate + L-Glutamate (R02619, EC 2.6.1.1). Catalysed by aspartate aminotransferase: aspC (APE_0674.1), aspC (APE_2248.1).
Mercaptopyruvate => Pyruvate. Mercaptopyruvate + Thioredoxin <=> Hydrogen sulfide + Pyruvate + Thioredoxin disulfide (R03105, EC 2.8.1.2). Catalysed by thiosulfate/3-mercaptopyruvate sulfurtransferase: APE_2595.1.
L-Cysteine <=> Mercaptopyruvate. L-Cysteine + 2-Oxoglutarate <=> Mercaptopyruvate + Glutamate (R00896, EC 2.6.1.1). Catalysed by aspartate aminotransferase: aspC.
L-Cysteate <=> 3-Sulfopyruvate. L-Cysteate + 2-Oxoglutarate <=> 3-Sulfopyruvate + L-Glutamate (R02433, EC 2.6.1.1). Catalysed by aspartate aminotransferase: aspC.
L-Cystine => Thiocysteine. L-Cystine + H2O <=> Pyruvate + Ammonia + Thiocysteine (R02408, EC 4.4.1.1). Catalysed by cystathionine gamma-lyase: metC.
O-Phospho-L-serine => L-Cysteine. O-Phospho-L-serine + Hydrogen sulfide <=> L-Cysteine + Orthophosphate (R07274, EC 2.5.1.47, 2.5.1.65). Catalysed by cysteine synthase / O-phosphoserine sulfhydrylase / cystathionine beta-synthase: cysK.
(2R)-3-Sulfolactate <=> 3-Sulfopyruvate. (2R)-3-Sulfolactate + NAD+ <=> 3-Sulfopyruvate + NADH + H+ (R07136, EC 1.1.1.37). Catalysed by malate dehydrogenase: mdh (APE_0672.1).

[Compounds on the reference map, across all species]
S-Adenosyl-L-methionine; S-Adenosyl-L-homocysteine; Pyruvate; L-Alanine; L-Aspartate; Glutathione; Sulfate; L-Serine; L-Methionine; Sulfite; L-Cysteine; 2-Oxobutanoate; L-Homocysteine; 5'-Methylthioadenosine; 3-Phospho-D-glycerate; L-Homoserine; Hydrogen sulfide; Methanethiol; L-Aspartate 4-semialdehyde; L-Cystine; L-Cysteate; 3-Sulfino-L-alanine; D-Cysteine; Mercaptopyruvate; O-Acetyl-L-serine; O-Phospho-L-serine; O-Acetyl-L-homoserine; O-Succinyl-L-homoserine; S-Adenosylmethioninamine; 4-Methylthio-2-oxobutanoic acid; 1-Aminocyclopropane-1-carboxylate; L-Homocystine; Thiocysteine; Dehydroalanine; L-Cystathionine; (S)-2-Aminobutanoate; L-Methionine S-oxide; 4-Phospho-L-aspartate; 5-Methylthio-D-ribose; N-Formylmethionine; 3-Phosphonooxypyruvate; S-Inosyl-L-homocysteine; S-Ribosyl-L-homocysteine; S-Methyl-5-thio-D-ribose 1-phosphate; S-Methyl-5-thio-D-ribulose 1-phosphate; Nicotianamine; Aminoacyl-L-methionine; S-Glutathionyl-L-cysteine; 3-Sulfinylpyruvate; 3-Sulfopyruvate; 3-Mercaptolactate; S-Sulfo-L-cysteine; Ethylene; 3-(Methylthio)propanoate; Sulfur dioxide; 1-Deoxy-D-xylulose 5-phosphate; HSO3-; (S)-3-Sulfolactate; (2R)-3-Sulfolactate; 1,2-Dihydroxy-5-(methylthio)pent-1-en-3-one; 2,3-Diketo-5-methylthiopentyl-1-phosphate; 2-Hydroxy-3-keto-5-methylthiopentenyl-1-phosphate; N-Acyl-L-homoserine lactone; 5'-S-Methyl-5'-thioinosine; gamma-L-Glutamyl-L-2-aminobutyrate; Ophthalmate; S-Methyl-1-thio-D-xylulose 5-phosphate

The pathway described above: Cysteine and methionine metabolism - Aeropyrum pernix
KEGG pathway ape00270
Class: Metabolism > Amino acid metabolism

Cysteine and methionine are sulfur-containing amino acids. Cysteine is synthesized from serine through different pathways in different organism groups. In bacteria and plants, cysteine is converted from serine (via acetylserine) by transfer of hydrogen sulfide. In animals, methionine-derived homocysteine is used as sulfur source and its condensation product with serine (cystathionine) is converted to cysteine. Cysteine is metabolized to pyruvate in multiple routes. Methionine is an essential amino acid, which animals cannot synthesize. In bacteria and plants, methionine is synthesized from aspartate. S-Adenosylmethionine (SAM), synthesized from methionine and ATP, is a methyl group donor in many important transfer reactions including DNA methylation for regulation of gene expression. SAM may also be used to regenerate methionine in the methionine salvage pathway.

[Modules complete in this genome]
Methionine degradation (M00035)
Cysteine biosynthesis, homocysteine + serine => cysteine (M00338)

[Related pathways]
Glycolysis / Gluconeogenesis; Alanine, aspartate and glutamate metabolism; Glycine, serine and threonine metabolism; Valine, leucine and isoleucine biosynthesis; Glutathione metabolism; Pyruvate metabolism; Propanoate metabolism; Pantothenate and CoA biosynthesis; Terpenoid backbone biosynthesis; Sulfur metabolism
